Flagellar assembly - Pseudoalteromonas phenolica
KEGG pathway pphe02040
Organism: Pseudoalteromonas phenolica (Prokaryotes > Bacteria > other Gammaproteobacteria > Pseudoalteromonas)
The steps and any description are KEGG's general ones. This genome's genes are matched to them by orthology.
Class: Cellular Processes > Cell motility

Genes:
  PP2015_936: Flagellar hook-basal body complex protein FliE [K02408]
  PP2015_937: Flagellar M-ring protein [K02409]
  PP2015_938: Flagellar motor switch protein FliG [K02410]
  PP2015_939: hypothetical protein [K02411]
  PP2015_940: Flagellum-specific ATP synthase [K02412; EC 7.4.2.8]
  PP2015_941: Flagellar export protein FliJ [K02413]
  PP2015_942: Flagellar hook-length control protein [K02414]
  PP2015_720: Flagellar basal body-associated protein FliL-like protein [K02415]
  PP2015_943: Flagellar basal body-associated protein [K02415]
  PP2015_944: Flagellar motor switch protein FliM [K02416]
  PP2015_945: Flagellar motor switch protein [K02417]
  PP2015_946: Flagellar biosynthetic protein FliO [K02418]
  PP2015_947: Flagellar biosynthesis protein FliP [K02419]
  PP2015_948: Flagellar biosynthesis [K02420]
  PP2015_949: Flagellar biosynthetic protein fliR [K02421]
  PP2015_951: Flagellar biosynthesis protein FlhA [K02400]
  PP2015_950: Flagellar biosynthesis protein FlhB [K02401]
  PP2015_890: Basal-body periplasmic P-ring protein [K02386]
  PP2015_893: Flagellar basal body rod protein FlgB [K02387]
  PP2015_894: flagellar basal body rod protein FlgC [K02388]
  PP2015_895: Flagellar basal-body rod modification protein FlgD [K02389]
  PP2015_896: Flagellar hook protein FlgE [K02390]
  PP2015_897: Cell-proximal portion of basal-body rod protein [K02391]
  PP2015_898: Flagellar basal body rod protein FlgG [K02392]
  PP2015_899: Flagellar L-ring protein [K02393]
  PP2015_900: Flagellar P-ring protein [K02394]
  PP2015_901: Flagellar biosynthesis [K02395]
  PP2015_902: Flagellar hook-associated protein FlgK [K02396]
  PP2015_903: Flagellar hook-associated protein FlgL [K02397]
  PP2015_887: hypothetical protein [K09860]
  PP2015_2824: Polar flagellar protein [K21217]
  PP2015_1279: Component of sodium-driven polar flagellar motor [K21218]
  PP2015_904: Flagellin [K02406]
  PP2015_905: Flagellin [K02406]
  PP2015_906: Flagellin protein FlaA [K02406]
  PP2015_931: Flagellin domain-containing protein [K02406]
  PP2015_908: Flagellar capping protein [K02407]
  PP2015_909: Flagellin-specific chaperone FliS [K02422]
  PP2015_2674: Flagellar motor protein PomA [K02556]
  PP2015_2673: flagellar motor protein MotB [K02557]
  PP2015_889: Negative regulator of flagellin synthesis [K02398]
  PP2015_888: Flagellar biosynthesis chaperone [K02399]
  PP2015_2797: RNA polymerase sigma factor RpoD [K03086]
  PP2015_932: Flagellar regulatory protein A [K10941]
  PP2015_293: RNA polymerase sigma-54 factor [K03092]
  PP2015_935: Sigma-54 dependent response regulator [K10943]
  PP2015_954: RNA polymerase sigma factor FliA [K02405]

Related pathways:
  Bacterial chemotaxis; Bacterial secretion system
